L-serine biosynthesis in Collinsella tanakaei YIT 12063

Class: Amino-acid biosynthesis. Proteins placed by automatic annotation (unreviewed entries).

Sub-pathway: L-serine from 3-phospho-D-glycerate
Step 1 of 3: phosphoglycerate dehydrogenase (EC 1.1.1.95); 2-oxoglutarate reductase (EC 1.1.1.399). Genes: HMPREF9452_00089 (G1WFH6)
  (2R)-3-phosphoglycerate + NAD(+) = 3-phosphooxypyruvate + NADH + H(+) [RHEA:12641]
  (R)-2-hydroxyglutarate + NAD(+) = 2-oxoglutarate + NADH + H(+) [RHEA:49612]
Step 2 of 3: phosphoserine transaminase (EC 2.6.1.52). Genes: serC (HMPREF9452_00090, G1WFH7)
  O-phospho-L-serine + 2-oxoglutarate = 3-phosphooxypyruvate + L-glutamate [RHEA:14329]
  4-(phosphooxy)-L-threonine + 2-oxoglutarate = (R)-3-hydroxy-2-oxo-4-phosphooxybutanoate + L-glutamate [RHEA:16573]
